MapMan bin: Amino acid metabolism > biosynthesis > glutamate family > histidine > histidinol-phosphate aminotransferase
Species: Arabidopsis thaliana
Database: MapMan bin assignment (PLAZA 5.0)
Identifier: 4.1.1.2.7
Parent bin: Amino acid metabolism > biosynthesis > glutamate family > histidine

Genes assigned to this bin (2):
- HISN6B (HISTIDINE BIOSYNTHESIS 6B)
- HPA1 (histidinol phosphate aminotransferase 1)
